Thhalv10009734m.g targets
Eutrema salsugineum, PlantRegMap

Method: promoter motif matches that lie in conserved elements or pass the FunTFBS conservation filter

Targets with a functional binding site (FunTFBS) (71):
Thhalv10022692m.g, Thhalv10020717m.g, Thhalv10002026m.g, Thhalv10000665m.g, Thhalv10013324m.g, Thhalv10011451m.g, Thhalv10004676m.g, Thhalv10024581m.g, Thhalv10015113m.g, Thhalv10010457m.g, Thhalv10027349m.g, Thhalv10008288m.g, Thhalv10026521m.g, Thhalv10004880m.g, Thhalv10001478m.g, Thhalv10002148m.g, Thhalv10004846m.g, Thhalv10012201m.g, Thhalv10007810m.g, Thhalv10021531m.g, Thhalv10002734m.g, Thhalv10013298m.g, Thhalv10010735m.g, Thhalv10010670m.g, Thhalv10029023m.g,
Thhalv10020028m.g, Thhalv10027246m.g, Thhalv10013451m.g, Thhalv10013330m.g, Thhalv10025359m.g, Thhalv10005524m.g, Thhalv10024289m.g, Thhalv10004794m.g, Thhalv10018181m.g, Thhalv10005529m.g, Thhalv10013984m.g, Thhalv10000319m.g, Thhalv10016436m.g, Thhalv10008259m.g, Thhalv10024379m.g, Thhalv10020278m.g, Thhalv10016353m.g, Thhalv10021806m.g, Thhalv10004959m.g, Thhalv10026789m.g, Thhalv10016764m.g, Thhalv10027775m.g, Thhalv10017695m.g, Thhalv10024542m.g, Thhalv10028656m.g,
Thhalv10010783m.g, Thhalv10013115m.g, Thhalv10015531m.g, Thhalv10027188m.g, Thhalv10020394m.g, Thhalv10021074m.g, Thhalv10007872m.g, Thhalv10015463m.g, Thhalv10016507m.g, Thhalv10020661m.g, Thhalv10008480m.g, Thhalv10001878m.g, Thhalv10013505m.g, Thhalv10000578m.g, Thhalv10028273m.g, Thhalv10008353m.g, Thhalv10002249m.g, Thhalv10018746m.g, Thhalv10004528m.g, Thhalv10020358m.g, Thhalv10020745m.g

Targets with a motif in a conserved element (229):
Thhalv10000138m.g, Thhalv10000589m.g, Thhalv10000635m.g, Thhalv10000890m.g, Thhalv10000935m.g, Thhalv10001343m.g, Thhalv10001491m.g, Thhalv10001545m.g, Thhalv10001551m.g, Thhalv10001639m.g, Thhalv10001792m.g, Thhalv10001811m.g, Thhalv10001893m.g, Thhalv10001960m.g, Thhalv10001974m.g, Thhalv10002022m.g, Thhalv10002029m.g, Thhalv10002556m.g, Thhalv10002685m.g, Thhalv10003542m.g, Thhalv10003629m.g, Thhalv10003706m.g, Thhalv10003962m.g, Thhalv10003992m.g, Thhalv10004304m.g,
Thhalv10004385m.g, Thhalv10004431m.g, Thhalv10004438m.g, Thhalv10004516m.g, Thhalv10004517m.g, Thhalv10004720m.g, Thhalv10005063m.g, Thhalv10005159m.g, Thhalv10005229m.g, Thhalv10005244m.g, Thhalv10005412m.g, Thhalv10005479m.g, Thhalv10005741m.g, Thhalv10005780m.g, Thhalv10005793m.g, Thhalv10005822m.g, Thhalv10005824m.g, Thhalv10005857m.g, Thhalv10005928m.g, Thhalv10005929m.g, Thhalv10006041m.g, Thhalv10006102m.g, Thhalv10006115m.g, Thhalv10006165m.g, Thhalv10006502m.g,
Thhalv10006612m.g, Thhalv10006697m.g, Thhalv10007038m.g, Thhalv10007360m.g, Thhalv10007406m.g, Thhalv10007442m.g, Thhalv10007491m.g, Thhalv10007533m.g, Thhalv10007603m.g, Thhalv10007686m.g, Thhalv10007839m.g, Thhalv10007884m.g, Thhalv10007915m.g, Thhalv10008001m.g, Thhalv10008037m.g, Thhalv10008132m.g, Thhalv10008323m.g, Thhalv10008371m.g, Thhalv10008428m.g, Thhalv10008511m.g, Thhalv10008537m.g, Thhalv10008615m.g, Thhalv10009327m.g, Thhalv10009538m.g, Thhalv10009573m.g,
Thhalv10009585m.g, Thhalv10009891m.g, Thhalv10009899m.g, Thhalv10009986m.g, Thhalv10010080m.g, Thhalv10010123m.g, Thhalv10010211m.g, Thhalv10010338m.g, Thhalv10010603m.g, Thhalv10010640m.g, Thhalv10010660m.g, Thhalv10010668m.g, Thhalv10010856m.g, Thhalv10011269m.g, Thhalv10011386m.g, Thhalv10011499m.g, Thhalv10011841m.g, Thhalv10012537m.g, Thhalv10012598m.g, Thhalv10012767m.g, Thhalv10012828m.g, Thhalv10012884m.g, Thhalv10013100m.g, Thhalv10013335m.g, Thhalv10013828m.g,
Thhalv10013829m.g, Thhalv10013974m.g, Thhalv10013993m.g, Thhalv10014213m.g, Thhalv10014223m.g, Thhalv10014291m.g, Thhalv10014425m.g, Thhalv10014426m.g, Thhalv10014524m.g, Thhalv10014544m.g, Thhalv10014666m.g, Thhalv10014732m.g, Thhalv10014814m.g, Thhalv10014825m.g, Thhalv10014945m.g, Thhalv10014960m.g, Thhalv10015251m.g, Thhalv10015278m.g, Thhalv10015317m.g, Thhalv10015437m.g, Thhalv10015461m.g, Thhalv10015576m.g, Thhalv10015744m.g, Thhalv10015811m.g, Thhalv10016015m.g,
Thhalv10016385m.g, Thhalv10016614m.g, Thhalv10016784m.g, Thhalv10016915m.g, Thhalv10017149m.g, Thhalv10017761m.g, Thhalv10017780m.g, Thhalv10017924m.g, Thhalv10018020m.g, Thhalv10018129m.g, Thhalv10018227m.g, Thhalv10018405m.g, Thhalv10018438m.g, Thhalv10018647m.g, Thhalv10018704m.g, Thhalv10018922m.g, Thhalv10019067m.g, Thhalv10019293m.g, Thhalv10019378m.g, Thhalv10019382m.g, Thhalv10019417m.g, Thhalv10019495m.g, Thhalv10019652m.g, Thhalv10020327m.g, Thhalv10020460m.g,
Thhalv10020693m.g, Thhalv10020721m.g, Thhalv10020774m.g, Thhalv10020873m.g, Thhalv10020887m.g, Thhalv10020900m.g, Thhalv10021011m.g, Thhalv10021166m.g, Thhalv10021255m.g, Thhalv10021421m.g, Thhalv10021472m.g, Thhalv10021512m.g, Thhalv10021539m.g, Thhalv10021571m.g, Thhalv10021723m.g, Thhalv10021729m.g, Thhalv10022067m.g, Thhalv10022241m.g, Thhalv10022271m.g, Thhalv10022348m.g, Thhalv10022653m.g, Thhalv10022669m.g, Thhalv10022826m.g, Thhalv10022990m.g, Thhalv10023334m.g,
Thhalv10023425m.g, Thhalv10023549m.g, Thhalv10023600m.g, Thhalv10023721m.g, Thhalv10023756m.g, Thhalv10023929m.g, Thhalv10024075m.g, Thhalv10024513m.g, Thhalv10024695m.g, Thhalv10024763m.g, Thhalv10024765m.g, Thhalv10024924m.g, Thhalv10025062m.g, Thhalv10025080m.g, Thhalv10025282m.g, Thhalv10025284m.g, Thhalv10025289m.g, Thhalv10025342m.g, Thhalv10025378m.g, Thhalv10025471m.g, Thhalv10025575m.g, Thhalv10025666m.g, Thhalv10025798m.g, Thhalv10025838m.g, Thhalv10025989m.g,
Thhalv10026043m.g, Thhalv10026046m.g, Thhalv10026133m.g, Thhalv10026264m.g, Thhalv10026342m.g, Thhalv10026399m.g, Thhalv10026416m.g, Thhalv10026428m.g, Thhalv10026460m.g, Thhalv10026481m.g, Thhalv10026516m.g, Thhalv10026592m.g, Thhalv10026786m.g, Thhalv10027035m.g, Thhalv10027110m.g, Thhalv10027139m.g, Thhalv10027250m.g, Thhalv10027258m.g, Thhalv10027259m.g, Thhalv10027807m.g, Thhalv10027926m.g, Thhalv10028212m.g, Thhalv10028368m.g, Thhalv10028371m.g, Thhalv10028452m.g,
Thhalv10028679m.g, Thhalv10029093m.g, Thhalv10029270m.g, Thhalv10029297m.g
